formaldehyde oxidation VII (THF pathway) in Undaria pinnatifida
Subsystem of 16bestgem Undaria pinnatifida, a genome-scale metabolic model of Undaria pinnatifida. It holds 4 reactions and 11 genes.

1. 10-Formyltetrahydrofolate amidohydrolase (FORMYLTHFDEFORMYL-RXN)
   an N10-formyltetrahydrofolate + H2O -> a tetrahydrofolate + formate + H+  (cytosol)
   Genes: UNPIN0015CG0420

2. formaldehyde thf binding (RXN-2881)
   formaldehyde + a tetrahydrofolate -> a 5,10-methylenetetrahydrofolate + H2O  (cytosol)

3. 5,10-methylenetetrahydrofolate:NADP+ oxidoreductase (METHYLENETHFDEHYDROG-NADP-RXN)
   a 5,10-methylenetetrahydrofolate + NADP+ <-> a 5,10-methenyltetrahydrofolate + NADPH  (cytosol)
   Genes: (UNPIN0681CG0010) or (UNPIN0958CG0040) or (UNPIN0958CG0040 and UNPIN2076CG0020 and UNPIN0362CG0150) or (UNPIN3169CG0010 and UNPIN0532CG0090) or (UNPIN1912CG0010 and UNPIN1403CG0010 and UNPIN2076CG0010) or (UNPIN2076CG0020) or (UNPIN0372CG0060)

4. 5,10-Methenyltetrahydrofolate 5-hydrolase(decyclizing) (METHENYLTHFCYCLOHYDRO-RXN)
   a 5,10-methenyltetrahydrofolate + H2O <-> an N10-formyltetrahydrofolate + H+  (cytosol)
   Genes: (UNPIN0958CG0040) or (UNPIN0681CG0010) or (UNPIN0958CG0040 and UNPIN2076CG0020 and UNPIN0362CG0150) or (UNPIN2076CG0020) or (UNPIN0372CG0060)